L-alanine degradation via dehydrogenase pathway in Jiangella aurantiaca

Class: Amino-acid degradation. Proteins placed by automatic annotation (unreviewed entries).

Sub-pathway: NH(3) and pyruvate from L-alanine
Step 1 of 1: alanine dehydrogenase (EC 1.4.1.1). Genes: ald (E1262_27025, A0A4R4ZZE1)
  L-alanine + NAD(+) + H2O = pyruvate + NH4(+) + NADH + H(+) [RHEA:18405]
